L-lysine degradation via saccharopine pathway in Oryza sativa Japonica Group

Class: Amino-acid degradation. Proteins placed by automatic annotation (unreviewed entries).

Sub-pathway: glutaryl-CoA from L-lysine
Step 6 of 6: dihydrolipoyllysine-residue succinyltransferase (EC 2.3.1.61). Genes: Os04g0394200 (Q7XVM2)
  N(6)-[(R)-dihydrolipoyl]-L-lysyl-[protein] + succinyl-CoA = N(6)-[(R)-S(8)-succinyldihydrolipoyl]-L-lysyl-[protein] + CoA [RHEA:15213]

Not placed at a step:
Other members. Genes: B7F6L9, OsLKR/SDH (E3WF37), Os02g0514700 (A0A0P0VJK1)
